A KEGG organism pathway
Organism: Vibrio owensii (Prokaryotes > Bacteria > other Gammaproteobacteria > Vibrio)
Derived from the reference map by orthology, which does not show that the pathway is active here.

Reaction sequence 1:
(1) 3-Phospho-D-glycerate => 3-Phosphonooxypyruvate. 3-Phospho-D-glycerate + NAD+ <=> 3-Phosphonooxypyruvate + NADH + H+ (R01513, EC 1.1.1.95). Catalysed by D-3-phosphoglycerate dehydrogenase / 2-oxoglutarate reductase: A9237_10880.
(2) 3-Phosphonooxypyruvate => O-Phospho-L-serine. O-Phospho-L-serine + 2-Oxoglutarate <=> 3-Phosphonooxypyruvate + L-Glutamate (R04173, EC 2.6.1.52). Catalysed by phosphoserine aminotransferase: A9237_01725.
(3) O-Phospho-L-serine => L-Serine. O-Phospho-L-serine + H2O <=> L-Serine + Orthophosphate (R00582, EC 3.1.3.3). Catalysed by phosphoserine phosphatase: A9237_11765.

Reaction sequence 2 (genes listed for only part of it):
(1) Glycine => L-Serine. 5,10-Methylenetetrahydrofolate + Glycine + H2O <=> Tetrahydrofolate + L-Serine (R00945, EC 2.1.2.1). Catalysed by glycine hydroxymethyltransferase: glyA (A9237_04830), glyA (A9237_20590).
(2) L-Serine => Hydroxypyruvate. L-Serine + Glyoxylate <=> Hydroxypyruvate + Glycine (R00588, EC 2.6.1.45). Catalysed by alanine-glyoxylate transaminase / serine-glyoxylate transaminase / serine-pyruvate transaminase: A9237_10185.
(3) Hydroxypyruvate => D-Glycerate. D-Glycerate + NAD+ <=> Hydroxypyruvate + NADH + H+ (R01388, EC 1.1.1.29). Catalysed by glycerate dehydrogenase: A9237_10360.
(4) D-Glycerate => 2-Phospho-D-glycerate. Reaction R08572. No gene is listed for this step.
(5) 2-Phospho-D-glycerate <=> Phosphoenolpyruvate. 2-Phospho-D-glycerate <=> Phosphoenolpyruvate + H2O (R00658, EC 4.2.1.11). Catalysed by enolase 1/2/3: A9237_11035, A9237_24750.
(6) Phosphoenolpyruvate => Oxaloacetate. Orthophosphate + Oxaloacetate <=> H2O + Phosphoenolpyruvate + CO2 (R00345, EC 4.1.1.31). Catalysed by phosphoenolpyruvate carboxylase: A9237_09905.
(7) Oxaloacetate => (S)-Malate. (S)-Malate + NAD+ <=> Oxaloacetate + NADH + H+ (R00342, EC 1.1.1.37). Catalysed by malate dehydrogenase: A9237_06605.
(8) (S)-Malate => L-Malyl-CoA. Reaction R01256. No gene is listed for this step.
(9) L-Malyl-CoA => Glyoxylate. Reaction R00473. No gene is listed for this step.
(10) Glyoxylate => Glycine. Reaction R00588 (A9237_10185), as in step 2 of reaction sequence 2.

Reaction sequence 3 (genes listed for only part of it):
(1) Formaldehyde => Glycerone. Reaction R01440. No gene is listed for this step.
(2) Glycerone => Glycerone phosphate. Reaction R01011. No gene is listed for this step.
(3) Glycerone phosphate <=> D-Fructose 1,6-bisphosphate. D-Fructose 1,6-bisphosphate <=> Glycerone phosphate + D-Glyceraldehyde 3-phosphate (R01068, EC 4.1.2.13). Catalysed by fructose-bisphosphate aldolase, class II: A9237_10850, A9237_25145.
(4) D-Fructose 1,6-bisphosphate => D-Fructose 6-phosphate. D-Fructose 1,6-bisphosphate + H2O <=> D-Fructose 6-phosphate + Orthophosphate (R00762, EC 3.1.3.11). Catalysed by fructose-1,6-bisphosphatase II: A9237_06990; fructose-1,6-bisphosphatase I: A9237_06655.

Further reactions:
  Acetate <=> Acetyl phosphate. ATP + Acetate <=> ADP + Acetyl phosphate (R00315, EC 2.7.2.1). Catalysed by acetate kinase: A9237_13660, A9237_19600.
  Acetyl phosphate <=> Acetyl-CoA. Acetyl-CoA + Orthophosphate <=> CoA + Acetyl phosphate (R00230, EC 2.3.1.8). Catalysed by phosphate acetyltransferase: A9237_13655.
  Acetate <=> Acetyl-CoA. ATP + Acetate + CoA <=> AMP + Diphosphate + Acetyl-CoA (R00235, EC 6.2.1.1). Catalysed by acetyl-CoA synthetase: A9237_09295.
  (2R)-3-Sulfolactate => 3-Sulfopyruvate. (2R)-3-Sulfolactate + NAD+ <=> 3-Sulfopyruvate + NADH + H+ (R07136, EC 1.1.1.37). Catalysed by malate dehydrogenase: A9237_06605.
  D-Fructose 6-phosphate => D-Fructose 1,6-bisphosphate. ATP + D-Fructose 6-phosphate <=> ADP + D-Fructose 1,6-bisphosphate (R00756, EC 2.7.1.11). Catalysed by 6-phosphofructokinase 1: A9237_09405.
  L-Serine => 5,10-Methylenetetrahydromethanopterin. L-Serine + 5,6,7,8-Tetrahydromethanopterin <=> 5,10-Methylenetetrahydromethanopterin + Glycine + H2O (R09099, EC 2.1.2.1). Catalysed by glycine hydroxymethyltransferase: glyA.
  2-Phospho-D-glycerate <=> 3-Phospho-D-glycerate (R01518, EC 5.4.2.11, 5.4.2.12). Catalysed by 2,3-bisphosphoglycerate-dependent phosphoglycerate mutase: A9237_25950; 2,3-bisphosphoglycerate-independent phosphoglycerate mutase: A9237_09520.
  Formate => CO2. Formate + NAD+ <=> H+ + CO2 + NADH (R00519, EC 1.17.1.9). Catalysed by formate dehydrogenase major subunit: A9237_00465, A9237_23435; formate dehydrogenase iron-sulfur subunit: A9237_00460; formate dehydrogenase subunit gamma: A9237_00455.
  Pyruvate => Phosphoenolpyruvate. ATP + Pyruvate + H2O <=> AMP + Phosphoenolpyruvate + Orthophosphate (R00199, EC 2.7.9.2). Catalysed by pyruvate, water dikinase: A9237_24010.
  S-(Hydroxymethyl)glutathione => S-Formylglutathione. S-(Hydroxymethyl)glutathione + NAD+ <=> S-Formylglutathione + NADH + H+ (R06983, EC 1.1.1.284). Catalysed by S-(hydroxymethyl)glutathione dehydrogenase / alcohol dehydrogenase: A9237_26680.
  S-Formylglutathione => Formate. S-Formylglutathione + H2O <=> Formate + Glutathione (R00527, EC 3.1.2.12). Catalysed by S-formylglutathione hydrolase: A9237_26675.
  Methylamine => N-Methyl-L-glutamate. Methylamine + L-Glutamate <=> Ammonia + N-Methyl-L-glutamate (R01586, EC 2.1.1.21). Catalysed by methylamine---glutamate N-methyltransferase subunit C: A9237_21850.
  Trimethylamine N-oxide => Trimethylamine. Trimethylamine + 2 Ferricytochrome c + H2O <=> Trimethylamine N-oxide + 2 Ferrocytochrome c + 2 H+ (R02560, EC 1.7.2.3). Catalysed by trimethylamine-N-oxide reductase (cytochrome c): A9237_02130; trimethylamine-N-oxide reductase (cytochrome c): A9237_16635.

Other genes on the map:
  A9237_02135: pentaheme c-type cytochrome TorC [K03532]
  A9237_03170: molecular chaperone TorD [K03533]
  A9237_16630: cytochrome C [K07821]

Compounds on the reference map, across all species:
CO2; Pyruvate; Acetyl-CoA; Acetate; Oxaloacetate; Glycine; Glyoxylate; Formate; L-Serine; Formaldehyde; Phosphoenolpyruvate; L-Tyrosine; D-Fructose 6-phosphate; Tetrahydrofolate; Glycerone phosphate; D-Glyceraldehyde 3-phosphate; Methanol; 5,10-Methylenetetrahydrofolate; (S)-Malate; Hydroxypyruvate; Glycerone; 3-Phospho-D-glycerate; D-Ribulose 5-phosphate; Methylamine; Acetyl phosphate; D-Xylulose 5-phosphate; CO; D-Glycerate; 2-Oxoadipate; D-Fructose 1,6-bisphosphate; Tyramine; Dimethylamine; Trimethylamine; Sulfoacetaldehyde; 2-Phospho-D-glycerate; Methanofuran; Coenzyme F420; Formylmethanofuran; O-Phospho-L-serine; S-Formylglutathione; N-Methyl-L-glutamate; Reduced coenzyme F420; Trimethylamine N-oxide; 5,6,7,8-Tetrahydromethanopterin; 5-Formyl-5,6,7,8-tetrahydromethanopterin; Methane; 3-Phosphonooxypyruvate; Coenzyme M; 2-(Methylthio)ethanesulfonate; 5,10-Methenyltetrahydromethanopterin; L-Malyl-CoA; 5,10-Methylenetetrahydromethanopterin; 5-Methyl-5,6,7,8-tetrahydromethanopterin; Coenzyme B; 5-Amino-6-(1-D-ribitylamino)uracil; Coenzyme M 7-mercaptoheptanoylthreonine-phosphate heterodisulfide; 3-Sulfopyruvate; D-arabino-Hex-3-ulose 6-phosphate; (2R)-O-Phospho-3-sulfolactate; (2R)-3-Sulfolactate; S-(Hydroxymethyl)glutathione; (R)-(Homo)2-citrate; 2-Oxopimelate; 2-Oxosuberate; 7-Oxoheptanoic acid; 7-Mercaptoheptanoic acid; 7-Mercaptoheptanoylthreonine; (-)-threo-Iso(homo)2-citrate; (R)-(Homo)3-citrate; (-)-threo-Iso(homo)3-citrate; 5-Methyl-H4SPT; Tetrahydrosarcinapterin; Coenzyme F420-3; Coenzyme F420-1; Coenzyme F420-0; 7,8-Didemethyl-8-hydroxy-5-deazariboflavin; (2S)-Lactyl-2-diphospho-5'-guanosine; (2S)-2-Phospholactate; cis-(Homo)2-aconitate; cis-(Homo)3-aconitate; gamma-Glutamyltyramine; (5-Formylfuran-3-yl)methyl phosphate; [5-(Aminomethyl)furan-3-yl]methyl phosphate; [5-(Aminomethyl)furan-3-yl]methyl diphosphate; (4-{4-[2-(gamma-L-Glutamylamino)ethyl]phenoxymethyl}furan-2-yl)methanamine; 5-Amino-5-(4-hydroxybenzyl)-6-(D-ribitylimino)-5,6-dihydrouracil; Dehydro coenzyme F420-0; Enolpyruvoyl-2-diphospho-5'-guanosine

This pathway is Methane metabolism - Vibrio owensii.
KEGG pathway vow00680
Class: Metabolism > Energy metabolism

Methane is metabolized principally by methanotrophs and methanogens in the global carbon cycle. Methanotrophs consume methane as the only source of carbon, while methanogens produce methane as a metabolic byproduct. Methylotrophs, which are microorganisms that can obtain energy for growth by oxidizing one-carbon compounds, such as methanol and methane, are situated between methanotrophs and methanogens. Methanogens can obtain energy for growth by converting a limited number of substrates to methane under anaerobic conditions. Three types of methanogenic pathways are known: CO2 to methane, methanol to methane, and acetate to methane. Methanogens use 2-mercaptoethanesulfonate (CoM; coenzyme M) as the terminal methyl carrier in methanogenesis and have four enzymes for CoM biosynthesis. Coenzyme B-Coenzyme M heterodisulfide reductase (Hdr), requiring for the final reaction steps of methanogenic pathway, is divided into two types: cytoplasmic HdrABC in most methanogens and membrane-bound HdrED in Methanosarcina species. In methanotrophs and methyltrophs methane is oxidized to form formaldehyde, which is at the diverging point for further oxidation to CO2 for energy source and assimilation for biosynthesis. There are three pathways that convert formaldehyde to C2 or C3 compounds: serine pathway, ribulose monophosphate pathway, and xylulose monophosphate pathway. The first two pathways are found in prokaryotes and the third is found in yeast. As a special case of methylotrophs, various amines can be used as carbon sources in trimethylamine metabolism.

Modules complete in this genome:
  Serine biosynthesis, glycerate-3P => serine (M00020)

Related pathways:
  Glycolysis / Gluconeogenesis; Pentose phosphate pathway; Glycine, serine and threonine metabolism; Lysine biosynthesis; Glyoxylate and dicarboxylate metabolism; Other carbon fixation pathways; Riboflavin metabolism; Folate biosynthesis; Nitrogen metabolism; Sulfur metabolism
